Organism: Olea europaea
Source: MapMan bin assignment (PLAZA 5.0)

Genes assigned to this bin (22):
Oeu056724.1, Oeu024752.1, Oeu055464.1, Oeu055471.1, Oeu054615.2, Oeu016729.1, Oeu056726.1, Oeu060323.2, Oeu056723.1, Oeu016148.1, Oeu048951.1, Oeu057050.1, Oeu050796.1, Oeu064407.1, Oeu014146.2, Oeu050797.1, Oeu050794.1, Oeu053171.1, Oeu035922.1, Oeu002710.1, Oeu058494.1, Oeu052713.1

MapMan bin: Protein modification > phosphorylation > TKL protein kinase superfamily > protein kinase (DUF26)
Identifier: 18.4.1.17
Parent bin: Protein modification > phosphorylation > TKL protein kinase superfamily
